LPS lipid A biosynthesis in Megasphaera elsdenii DSM 20460

Class: Bacterial outer membrane biogenesis. Proteins placed by automatic annotation (unreviewed entries).

Member: glucosamine-1-phosphate N-acetyltransferase (EC 2.3.1.157); UDP-N-acetylglucosamine diphosphorylase (EC 2.7.7.23). Genes: glmU (MELS_0268, G0VLB1)
  alpha-D-glucosamine 1-phosphate + acetyl-CoA = N-acetyl-alpha-D-glucosamine 1-phosphate + CoA + H(+) [RHEA:13725]
  N-acetyl-alpha-D-glucosamine 1-phosphate + UTP + H(+) = UDP-N-acetyl-alpha-D-glucosamine + diphosphate [RHEA:13509]
Member: UDP-3-O-(3-hydroxymyristoyl)glucosamine N-acyltransferase (EC 2.3.1.191). Genes: lpxD (MELS_0924, G0VNW8)
  a UDP-3-O-[(3R)-3-hydroxyacyl]-alpha-D-glucosamine + a (3R)-hydroxyacyl-[ACP] = a UDP-2-N,3-O-bis[(3R)-3-hydroxyacyl]-alpha-D-glucosamine + holo-[ACP] + H(+) [RHEA:53836]
Member: lipid-A-disaccharide synthase (EC 2.4.1.182). Genes: lpxB (MELS_0091, G0VR70)
  a lipid X + a UDP-2-N,3-O-bis[(3R)-3-hydroxyacyl]-alpha-D-glucosamine = a lipid A disaccharide + UDP + H(+) [RHEA:67828]
